Organism: Sisymbrium irio
Source: PlantRegMap
Method: promoter motif matches that lie in conserved elements or pass the FunTFBS conservation filter

Targets with a functional binding site (FunTFBS) (102):
676708258, 676709688, 676709846, 676710088, 676712588, 676713808, 676715408, 676715906, 676717286, 676718258, 676718624, 676721344, 676723490, 676723798, 676724136, 676724198, 676725188, 676726832, 676726834, 676727514, 676727584, 676728424, 676729154, 676729180, 676729186,
676729326, 676729328, 676729526, 676730432, 676730652, 676731316, 676731886, 676732476, 676732994, 676733542, 676735900, 676736246, 676736358, 676736426, 676736816, 676737322, 676737732, 676738016, 676738302, 676738570, 676740676, 676742784, 676743324, 676743814, 676745482,
676746088, 676746418, 676746748, 676747520, 676750028, 676751120, 676751752, 676752870, 676752984, 676753418, 676754836, 676755116, 676756398, 676756466, 676757326, 676757378, 676757420, 676757522, 676758510, 676758894, 676758896, 676759370, 676760832, 676761226, 676761552,
676762098, 676762528, 676763544, 676764394, 676765454, 676765798, 676768186, 676768202, 676769066, 676773102, 676775720, 676778936, 676782116, 676782804, 676783442, 676785590, 676785710, 676788054, 676788234, 676788532, 676789394, 676789430, 676791668, 676792098, 676793020,
676794046, 676794572

Targets with a motif in a conserved element (546):
676716364, 676726706, 676740012, 676734024, 676756386, 676791648, 676758640, 676760394, 676742166, 676724216, 676757012, 676753762, 676752466, 676727810, 676788134, 676739714, 676723554, 676720780, 676718008, 676790132, 676787406, 676776966, 676734380, 676737778, 676732108,
676781906, 676717946, 676759314, 676734744, 676734832, 676749136, 676729478, 676781946, 676772250, 676755668, 676724200, 676754038, 676728430, 676742282, 676762082, 676751268, 676752856, 676788188, 676790166, 676744166, 676777832, 676726550, 676789616, 676769310, 676788612,
676725730, 676788556, 676783754, 676784256, 676724576, 676757636, 676767216, 676723484, 676737502, 676788620, 676735552, 676747506, 676708864, 676749122, 676783728, 676743020, 676732782, 676735688, 676766298, 676729268, 676764398, 676717420, 676714824, 676775832, 676756070,
676733584, 676769756, 676713158, 676729072, 676721566, 676781380, 676749944, 676759754, 676727180, 676735446, 676756140, 676746130, 676751510, 676731036, 676775928, 676738218, 676748808, 676714734, 676791436, 676721690, 676789322, 676762202, 676772358, 676777534, 676749502,
676749394, 676782288, 676755902, 676739618, 676725722, 676792592, 676753760, 676759166, 676744004, 676729306, 676715912, 676784214, 676747910, 676756528, 676731074, 676746156, 676763712, 676773536, 676762650, 676782134, 676742856, 676763690, 676729362, 676780514, 676761508,
676709884, 676718164, 676782236, 676721194, 676782088, 676728542, 676764910, 676751046, 676721318, 676733716, 676736162, 676735492, 676779346, 676742338, 676708018, 676708890, 676712578, 676720948, 676751308, 676723186, 676772820, 676753704, 676717868, 676740120, 676733662,
676780626, 676722016, 676777222, 676794570, 676742848, 676735930, 676757408, 676766302, 676751806, 676773756, 676755042, 676763574, 676770180, 676756738, 676736130, 676743938, 676722042, 676751058, 676727166, 676777706, 676754870, 676772206, 676785752, 676755278, 676783720,
676789606, 676709708, 676784576, 676747860, 676724748, 676724510, 676763896, 676733454, 676744856, 676732964, 676774732, 676751394, 676721314, 676717944, 676784720, 676778584, 676766048, 676763644, 676774662, 676785914, 676730892, 676756088, 676721780, 676778134, 676727182,
676785526, 676786734, 676733868, 676744652, 676718958, 676781590, 676712260, 676783466, 676709390, 676753430, 676724416, 676723182, 676723392, 676791064, 676785206, 676734568, 676710896, 676708940, 676723074, 676740744, 676753366, 676747164, 676792422, 676756578, 676717016,
676734080, 676715242, 676751324, 676747060, 676740584, 676717784, 676716086, 676766358, 676752060, 676727076, 676755272, 676761212, 676789500, 676737856, 676737960, 676714822, 676749702, 676739470, 676781552, 676753876, 676789406, 676792626, 676794212, 676737736, 676737706,
676744260, 676753758, 676757094, 676721284, 676780636, 676756380, 676752222, 676759808, 676760834, 676752376, 676719662, 676764300, 676734356, 676723080, 676769334, 676718034, 676755702, 676747324, 676710628, 676765868, 676771552, 676756728, 676769522, 676757322, 676709630,
676724324, 676720644, 676780026, 676758852, 676727500, 676740172, 676742124, 676713828, 676708166, 676716650, 676721294, 676712678, 676714316, 676758134, 676737724, 676746904, 676790006, 676780244, 676746002, 676788000, 676724342, 676776918, 676719906, 676732784, 676738908,
676772746, 676794228, 676727368, 676723270, 676773138, 676789984, 676729470, 676748558, 676758140, 676741026, 676721372, 676745264, 676723566, 676747960, 676765734, 676743610, 676792614, 676713136, 676745666, 676730806, 676721346, 676733072, 676752384, 676789574, 676741372,
676753410, 676744320, 676744264, 676759422, 676759960, 676752444, 676718198, 676771812, 676788224, 676746092, 676781390, 676758648, 676760628, 676724384, 676786124, 676749740, 676713164, 676762750, 676759218, 676714314, 676726946, 676720946, 676746430, 676711484, 676753854,
676709170, 676737330, 676741186, 676758464, 676786834, 676712732, 676734768, 676785968, 676708330, 676776662, 676720366, 676747496, 676720594, 676733642, 676759744, 676713392, 676740672, 676742354, 676715070, 676782590, 676751930, 676756156, 676785212, 676741914, 676730086,
676717786, 676764994, 676720542, 676781614, 676769042, 676734702, 676718280, 676780850, 676741682, 676727916, 676767492, 676763212, 676753518, 676762356, 676720980, 676727370, 676744098, 676745360, 676781610, 676730076, 676713184, 676736370, 676785006, 676734728, 676716932,
676735810, 676749828, 676750298, 676770600, 676740586, 676718166, 676752068, 676765352, 676747062, 676737858, 676782692, 676787304, 676712762, 676780938, 676729760, 676719324, 676713292, 676772368, 676783724, 676773628, 676770570, 676787898, 676742542, 676774322, 676722928,
676710776, 676719472, 676739800, 676721916, 676755038, 676709598, 676733504, 676754136, 676745420, 676710060, 676771410, 676720536, 676749662, 676784722, 676714754, 676732110, 676717880, 676750598, 676730696, 676758526, 676789288, 676713534, 676776788, 676788688, 676759324,
676786632, 676794604, 676785254, 676737774, 676715468, 676758252, 676749882, 676790908, 676752388, 676768058, 676749938, 676789582, 676722202, 676780178, 676769262, 676728432, 676781004, 676771414, 676760626, 676766054, 676734886, 676710438, 676743548, 676766018, 676758352,
676766714, 676754896, 676749070, 676749180, 676779338, 676762492, 676738056, 676727372, 676787870, 676743270, 676727028, 676731150, 676779748, 676755358, 676736132, 676715222, 676719358, 676746052, 676764996, 676728588, 676762654, 676752210, 676755004, 676737874, 676762652,
676774298, 676757442, 676729282, 676753340, 676732598, 676765186, 676710768, 676724214, 676741454, 676713694, 676743402, 676732330, 676729530, 676758878, 676767238, 676744340, 676765088, 676774636, 676734368, 676716294, 676751084, 676778742, 676735596, 676740670, 676732310,
676737948, 676713646, 676757696, 676754604, 676744020, 676790248, 676763442, 676765168, 676773730, 676729656, 676766488, 676714300, 676790002, 676743812, 676786622, 676746770, 676739328, 676742302, 676737376, 676714772, 676713426

Regulon: 676752788 targets
